Lipid metabolism > lipid trafficking > endoplasmic reticulum-plastid lipid transfer > phospholipid transverse translocation > ALA-ALIS flippase complex
Cucumis sativus, MapMan bin assignment (MapMan store resource 536)

Identifier: 5.7.3.1.1
Parent bin: Lipid metabolism > lipid trafficking > endoplasmic reticulum-plastid lipid transfer > phospholipid transverse translocation
Child terms with annotated genes: Lipid metabolism > lipid trafficking > endoplasmic reticulum-plastid lipid transfer > phospholipid transverse translocation > ALA-ALIS flippase complex > P4-type ATPase component ALA (10); Lipid metabolism > lipid trafficking > endoplasmic reticulum-plastid lipid transfer > phospholipid transverse translocation > ALA-ALIS flippase complex > regulatory component ALIS (3)

Lipid metabolism > lipid trafficking > endoplasmic reticulum-plastid lipid transfer > phospholipid transverse translocation > ALA-ALIS flippase complex > P4-type ATPase component ALA (10):
- csav3_2g010880
- csav3_6g004510
- csav3_1g006390
- csav3_5g033790
- csav3_6g004500
- csav3_4g027210
- csav3_7g034680
- csav3_5g032080
- csav3_1g006380
- csav3_7g005820

Lipid metabolism > lipid trafficking > endoplasmic reticulum-plastid lipid transfer > phospholipid transverse translocation > ALA-ALIS flippase complex > regulatory component ALIS (3):
- csav3_3g018000
- csav3_6g013450
- csav3_6g051940
